MapMan bin: Protein modification > lipidation > Cys-linked prenylation > type-I protein prenyltransferase heterodimer > subunit alpha
Species: Allium sativum
Database: MapMan bin assignment (PLAZA 5.0)
Identifier: 18.3.2.1.1
Parent bin: Protein modification > lipidation > Cys-linked prenylation > type-I protein prenyltransferase heterodimer

Genes assigned to this bin (1):
- Asa4G03278
